Vitamin B6 metabolism - Kaistella daneshvariae
KEGG pathway kda00750
Organism: Kaistella daneshvariae (Prokaryotes > Bacteria > Bacteroidota > Kaistella)
Derived from the reference map by orthology, which does not show that the pathway is active here.
Only part of this genome's gene assignments is listed here.
Class: Metabolism > Metabolism of cofactors and vitamins

Reactions:
* 2-Oxo-3-hydroxy-4-phosphobutanoate <=> O-Phospho-4-hydroxy-L-threonine. O-Phospho-4-hydroxy-L-threonine + 2-Oxoglutarate <=> 2-Oxo-3-hydroxy-4-phosphobutanoate + L-Glutamate (R05085, EC 2.6.1.52). Catalysed by phosphoserine aminotransferase: serC (EIB71_09035).
* 3-Amino-2-oxopropyl phosphate => Pyridoxine phosphate. 3-Amino-2-oxopropyl phosphate + 1-Deoxy-D-xylulose 5-phosphate <=> Pyridoxine phosphate + Orthophosphate + 2 H2O (R05838, EC 2.6.99.2). Catalysed by pyridoxine 5-phosphate synthase: EIB71_02035.
* Pyridoxine phosphate => Pyridoxal phosphate. Pyridoxine phosphate + Oxygen <=> Hydrogen peroxide + Pyridoxal phosphate (R00278, EC 1.4.3.5). Catalysed by pyridoxamine 5'-phosphate oxidase: pdxH (EIB71_08255).
* Pyridoxine <=> Pyridoxal. Pyridoxine + Oxygen <=> Pyridoxal + Hydrogen peroxide (R01711, EC 1.4.3.5). Catalysed by pyridoxamine 5'-phosphate oxidase: pdxH.
* Pyridoxamine phosphate => Pyridoxal phosphate. Pyridoxamine phosphate + H2O + Oxygen <=> Pyridoxal phosphate + Ammonia + Hydrogen peroxide (R00277, EC 1.4.3.5). Catalysed by pyridoxamine 5'-phosphate oxidase: pdxH.
* Pyridoxamine <=> Pyridoxal. Pyridoxamine + H2O + Oxygen <=> Pyridoxal + Ammonia + Hydrogen peroxide (R01710, EC 1.4.3.5). Catalysed by pyridoxamine 5'-phosphate oxidase: pdxH.
